# Circadian rhythm - plant - Fragaria vesca (woodland strawberry)
KEGG pathway fve04712
Organism: Fragaria vesca (woodland strawberry) (Eukaryotes > Plants > Eudicots > Rose family)
Genes are placed on KEGG's reference pathway by orthology. The organism may not use every step.
Class: Organismal Systems > Environmental adaptation

The circadian system is an endogenous rhythm with the period of about 24 hours to provide temporal organization of biological activity. In Arabidopsis the circadian oscillator at the core of this system is composed of the interlocked feedback loop formed by the major transcriptional factors CCA1 (circadian clock associated), LHY (late elongated hypocotyl) and TOC1 (timing of cab), a pseudo response regulator (PRR). The morning-expressed CCA1/LHY Myb transcription factors suppress TOC1 expression by binding to its promoter. Moreover, CCA1/LHY activates the expression of PRR7/9 in the morning and then PRR7/9 repress the transcription of CCA1/LHY during the rest of the day. By contrast, the evening-expressed TOC1 activates the expression of CCA1/LHY.

[Interactions and regulation (reference wiring, genes placed by orthology)]
The complex of 101306611 [PHYB] + 101314290 [PIF3] induces expression of 101293425 [LHY].
101293425 [LHY] represses expression of 101297247 [TOC1] and 101303815 [TCP21].
101297247 [TOC1] inhibits 101303815 [TCP21].
101297247 [TOC1] represses expression of 101308922 [GI].
101314290 [PIF3] binds 101306611 [PHYB].
101299956 [ELF3]/101301161 [ELF3] inhibits 101306611 [PHYB].
101306611 [PHYB] changes state to 101306611 [PHYB].
101296304 [PRR7] represses expression of 101293425 [LHY].
101295449 [PRR5]/101305309 [PRR5] represses expression of 101293425 [LHY].
101310811 [PHYA] changes state to 101310811 [PHYA].
101314290 [PIF3] binds 101310811 [PHYA].
CRY1/CRY2 inhibits the complex of 101307178 [RFWD2]/101292653 [RFWD2]/101305560 [RFWD2] + 101299956 [ELF3]/101301161 [ELF3] and the complex of 101307178 [RFWD2]/101292653 [RFWD2]/101305560 [RFWD2] + 101300003 [SPA1_2]/101305846 [SPA1_2]/101299948 [SPA3_4].
The complex of 101307178 [RFWD2]/101292653 [RFWD2]/101305560 [RFWD2] + 101300003 [SPA1_2]/101305846 [SPA1_2]/101299948 [SPA3_4] inhibits 101314818 [HY5]/101297428 [HY5] by ubiquitination.
The complex of 101307178 [RFWD2]/101292653 [RFWD2]/101305560 [RFWD2] + 101299956 [ELF3]/101301161 [ELF3] inhibits 101308922 [GI] by ubiquitination.
101308922 [GI] activates the complex of 101293874 [FKF1] + 101308922 [GI] and the complex of 101306510 [ZTL] + 101308922 [GI].
101308922 [GI] induces expression of 101302475 [CO].
The complex of 101306510 [ZTL] + 101308922 [GI] inhibits 101297247 [TOC1] by ubiquitination.
101302475 [CO] induces expression of 101296766 [FT]/101297419 [FT].
101307024 [PAP1] induces expression of 101298162 [CHS]/101298456 [CHS].

[Genes]
101306611: phytochrome B-like [K12121]
101310811: phytochrome A [K12120]
101314290: transcription factor PIF3 [K12126]
101299956: protein EARLY FLOWERING 3 [K12125]
101301161: protein EARLY FLOWERING 3 [K12125]
101296304: two-component response regulator-like APRR7 [K12129]
101295449: two-component response regulator-like PRR95 [K12130]
101305309: two-component response regulator-like APRR5 [K12130]
101293425: protein LHY-like [K12133]
101307535: casein kinase II subunit alpha [K03097; EC 2.7.11.1]
101308338: casein kinase II subunit alpha-like [K03097; EC 2.7.11.1]
101313161: casein kinase II subunit alpha [K03097; EC 2.7.11.1]
101293415: casein kinase II subunit alpha-like [K03097; EC 2.7.11.1]
101304912: putative casein kinase II subunit beta-4 [K03115]
101304386: putative casein kinase II subunit beta-4 [K03115]
101303815: transcription factor TCP7-like [K16221]
101297247: two-component response regulator-like APRR1 [K12127]
101306510: adagio protein 1 [K12115]
101308922: protein GIGANTEA [K12124]
101307024: transcription factor MYB114-like [K16166]
101298162: polyketide synthase 1 [K00660; EC 2.3.1.74]
101298456: polyketide synthase 1 [K00660; EC 2.3.1.74]
CRY1 (101311001): cryptochrome 1 (photolyase-like) [K12118]
CRY2 (101299755): cryptochrome 2 (photolyase-like) [K12119]
101307178: E3 ubiquitin-protein ligase COP1-like [K10143; EC 2.3.2.27]
101292653: WD repeat-containing protein RUP2 [K10143; EC 2.3.2.27]
101305560: E3 ubiquitin-protein ligase COP1 [K10143; EC 2.3.2.27]
101293874: adagio protein 3 [K12116]
101302475: zinc finger protein CONSTANS-LIKE 2 [K12135]
101296766: protein HEADING DATE 3A-like [K16223]
101297419: protein FLOWERING LOCUS T-like [K16223]
101300003: protein SUPPRESSOR OF PHYA-105 1 [K16240]
101305846: protein SPA1-RELATED 2 [K16240]
101299948: protein SPA1-RELATED 4 [K26557]
101314818: transcription factor HY5 [K16241]
101297428: transcription factor HY5-like [K16241]
